Organism: Tenacibaculum gallaicum. Proteins placed by automatic annotation (unreviewed entries).

Sub-pathway: L-serine from 3-phospho-D-glycerate
Step 1 of 3: phosphoglycerate dehydrogenase (EC 1.1.1.95); 2-oxoglutarate reductase (EC 1.1.1.399). Genes: C7448_103318 (A0A3E0I1K5)
  (2R)-3-phosphoglycerate + NAD(+) = 3-phosphooxypyruvate + NADH + H(+) [RHEA:12641]
  (R)-2-hydroxyglutarate + NAD(+) = 2-oxoglutarate + NADH + H(+) [RHEA:49612]
Step 2 of 3: phosphoserine transaminase (EC 2.6.1.52). Genes: serC (C7448_106170, A0A3E0HM78)
  O-phospho-L-serine + 2-oxoglutarate = 3-phosphooxypyruvate + L-glutamate [RHEA:14329]
  4-(phosphooxy)-L-threonine + 2-oxoglutarate = (R)-3-hydroxy-2-oxo-4-phosphooxybutanoate + L-glutamate [RHEA:16573]

Pathway: L-serine biosynthesis (amino-acid biosynthesis) in Tenacibaculum gallaicum.
